Thiamine diphosphate biosynthesis in Shouchella lonarensis

Class: Cofactor biosynthesis. Proteins placed by automatic annotation (unreviewed entries).

Sub-pathway: thiamine phosphate from 4-amino-2-methyl-5-diphosphomethylpyrimidine and 4-methyl-5-(2-phosphoethyl)-thiazole
Step 1 of 1: thiamine phosphate synthase (EC 2.5.1.3). Genes: thiE (SAMN05421737_105169, A0A1G6IUF6)
  2-[(2R,5Z)-2-carboxy-4-methylthiazol-5(2H)-ylidene]ethyl phosphate + 4-amino-2-methyl-5-(diphosphooxymethyl)pyrimidine + 2 H(+) = thiamine phosphate + CO2 + diphosphate [RHEA:47844]
  2-(2-carboxy-4-methylthiazol-5-yl)ethyl phosphate + 4-amino-2-methyl-5-(diphosphooxymethyl)pyrimidine + 2 H(+) = thiamine phosphate + CO2 + diphosphate [RHEA:47848]
  4-methyl-5-(2-phosphooxyethyl)-thiazole + 4-amino-2-methyl-5-(diphosphooxymethyl)pyrimidine + H(+) = thiamine phosphate + diphosphate [RHEA:22328]

Sub-pathway: thiamine diphosphate from thiamine phosphate
Step 1 of 1: thiamine-phosphate kinase (EC 2.7.4.16). Genes: thiL (SAMN05421737_104260, A0A1G6I2R5)
  thiamine phosphate + ATP = thiamine diphosphate + ADP [RHEA:15913]

Not placed at a step:
Member: glycine oxidase (EC 1.4.3.19). Genes: SAMN05421737_105172 (A0A1G6IUY6)
  glycine + O2 + H2O = glyoxylate + H2O2 + NH4(+) [RHEA:11532]
Member: tRNA uracil 4-sulfurtransferase (EC 2.8.1.4). Genes: thiI (SAMN05421737_101104, A0A1G6GIH7)
  [ThiI sulfur-carrier protein]-S-sulfanyl-L-cysteine + a uridine in tRNA + 2 reduced [2Fe-2S]-[ferredoxin] + ATP + H(+) = [ThiI sulfur-carrier protein]-L-cysteine + a 4-thiouridine in tRNA + 2 oxidized [2Fe-2S]-[ferredoxin] + AMP + diphosphate [RHEA:24176]
  [ThiS sulfur-carrier protein]-C-terminal Gly-Gly-AMP + S-sulfanyl-L-cysteinyl-[cysteine desulfurase] + AH2 = [ThiS sulfur-carrier protein]-C-terminal-Gly-aminoethanethioate + L-cysteinyl-[cysteine desulfurase] + A + AMP + 2 H(+) [RHEA:43340]
Member: phosphomethylpyrimidine synthase (EC 4.1.99.17). Genes: thiC (SAMN05421737_105146, A0A1G6IRL5)
  5-amino-1-(5-phospho-beta-D-ribosyl)imidazole + S-adenosyl-L-methionine = 4-amino-2-methyl-5-(phosphooxymethyl)pyrimidine + CO + 5'-deoxyadenosine + formate + L-methionine + 3 H(+) [RHEA:24840]
Member: thiazole synthase (EC 2.8.1.10). Genes: thiG (SAMN05421737_105171, A0A1G6IUC4)
  [ThiS sulfur-carrier protein]-C-terminal-Gly-aminoethanethioate + 2-iminoacetate + 1-deoxy-D-xylulose 5-phosphate = [ThiS sulfur-carrier protein]-C-terminal Gly-Gly + 2-[(2R,5Z)-2-carboxy-4-methylthiazol-5(2H)-ylidene]ethyl phosphate + 2 H2O + H(+) [RHEA:26297]
